Pathway: Cobalamin transport and metabolism - Mucilaginibacter ginsenosidivorans
KEGG pathway mgin04980
Organism: Mucilaginibacter ginsenosidivorans (Prokaryotes > Bacteria > Bacteroidota > Mucilaginibacter)
The steps and any description are KEGG's general ones. This genome's genes are matched to them by orthology.
Class: Organismal Systems > Digestive system

Interactions and regulation (reference wiring, genes placed by orthology)
  FRZ54_20385 [MMAB] activates Cob(II)alamin by binding.
  Cobamide coenzyme binds meaB.

Genes
  metH (FRZ54_01625): methionine synthase [K00548; EC 2.1.1.13]
  FRZ54_20385: cob(I)yrinic acid a,c-diamide adenosyltransferase [K00798; EC 2.5.1.17]
  meaB (FRZ54_00975): GTPase [K07588; EC 3.6.5.-]
